# alpha-Linolenic acid metabolism - Poseidonibacter parvus
KEGG pathway alp00592
Organism: Poseidonibacter parvus (Prokaryotes > Bacteria > Campylobacterota > Poseidonibacter)
Genes are placed on KEGG's reference pathway by orthology. The organism may not use every step.
Class: Metabolism > Lipid metabolism

## Reactions
  Phosphatidylcholine => (9Z,12Z,15Z)-Octadecatrienoic acid. Phosphatidylcholine + H2O <=> 1-Acyl-sn-glycero-3-phosphocholine + (9Z,12Z,15Z)-Octadecatrienoic acid (R07859, EC 3.1.1.4). Catalysed by phospholipase A1/A2: LPB137_09585.
  Phosphatidylcholine => (9Z,12Z,15Z)-Octadecatrienoic acid. Phosphatidylcholine + H2O <=> 2-Acyl-sn-glycero-3-phosphocholine + (9Z,12Z,15Z)-Octadecatrienoic acid (R07860, EC 3.1.1.32). Catalysed by phospholipase A1/A2: LPB137_09585.
